One subsystem of Roseitalea-porphyridii (paromita98/RECONSTRUCTION-OF-GENOME-SCALE-METABOLIC-MODEL), a genome-scale metabolic model of Roseitalea porphyridii: 14 reactions and 14 genes.

- H2O + NAD + p-Hydroxybenzaldehyde <=> 2 H+ + NADH + 4-Hydroxybenzoate in the cytosol. 4-hydroxybenzaldehyde:NAD+ oxidoreductase (EC 1.2.1.28), encoded by NZ_CP036532_1_1265319_1264015 or NZ_CP036532_1_2249264_2247795 or NZ_CP036532_1_2905048_2906472 or NZ_CP036532_1_3247791_3246301 or NZ_CP036532_1_3283730_3282297 or NZ_CP036532_1_674088_675524 or NZ_CP036532_1_830646_829276. KEGG R01293; MetaNetX MNXR105209.
- NAD + Phenylcarbinol <=> H+ + NADH + Benzaldehyde in the cytosol. Aromatic alcohol:NAD+ oxidoreductase (EC 1.1.1.90), no gene assigned. KEGG R01487, R01763; MetaNetX MNXR96362.
- H2O + NAD + Benzaldehyde <=> 2 H+ + NADH + Benzoate in the cytosol. Benzaldehyde:NAD+ oxidoreductase (EC 1.2.1.29), encoded by NZ_CP036532_1_1265301_1263973 or NZ_CP036532_1_2038231_2039670 or NZ_CP036532_1_2249264_2247795 or NZ_CP036532_1_2905048_2906472 or NZ_CP036532_1_3283730_3282297 or NZ_CP036532_1_577726_579150 or NZ_CP036532_1_674097_675524 or NZ_CP036532_1_830646_829294. KEGG R01419, R01486; MetaNetX MNXR96365.
- H+ + NADH + Cyclohexanone <=> NAD + Hexalin in the cytosol. cyclohexanol:NAD+ oxidoreductase (EC 1.1.1.90), no gene assigned. KEGG R02229; MetaNetX MNXR107392.
- NAD + 2-phenylethanol <=> H+ + NADH + alpha-Tolualdehyde in the cytosol. Phenylethylalcohol:NAD+ oxidoreductase (EC 1.1.1.1), encoded by NZ_CP036532_1_1157772_1158878. KEGG R02611; MetaNetX MNXR95722.
- NAD + Tyrosol <=> H+ + NADH + 4-Hydroxyphenylacetaldehyde in the cytosol. 4-Hydroxyphenylethanol:NAD+ oxidoreductase (EC 1.1.1.1), encoded by NZ_CP036532_1_1157772_1158878. KEGG R04304; MetaNetX MNXR108795.
- NAD + p-Cumic alcohol <=> H+ + NADH + Cuminaldehyde in the cytosol. p-Cumic alcohol:NAD+ oxidoreductase (EC 1.1.1.90), no gene assigned. KEGG R05232; MetaNetX MNXR109408.
- NAD + 4-Tolylcarbinol <=> H+ + NADH + p-Tolualdehyde in the cytosol. 4-Methylbenzyl alcohol:NAD+ oxidoreductase (EC 1.1.1.90), no gene assigned. KEGG R05282; MetaNetX MNXR95030.
- H2O + NADP + p-Tolualdehyde <=> 2 H+ + NADPH + Toluate in the cytosol. p-Methylbenzaldehyde:NADP+ oxidoreductase (EC 1.2.1.7), encoded by NZ_CP036532_1_1265319_1264015 or NZ_CP036532_1_2249264_2247795 or NZ_CP036532_1_2905048_2906472 or NZ_CP036532_1_3110054_3108669 or NZ_CP036532_1_3283730_3282297 or NZ_CP036532_1_674088_675524 or NZ_CP036532_1_830646_829276. KEGG R05289; MetaNetX MNXR109459.
- NAD + 3-methylbenzylalcohol <=> H+ + NADH + m-Tolualdehyde in the cytosol. Benzyl alcohol dehydrogenase (EC 1.1.1.90), no gene assigned. KEGG R05347; MetaNetX MNXR94914.
- H2O + NADP + m-Tolualdehyde <=> 2 H+ + NADPH + m-toluate in the cytosol. rxn03935 (EC 1.2.1.7), encoded by NZ_CP036532_1_1265319_1264015 or NZ_CP036532_1_2249264_2247795 or NZ_CP036532_1_2905048_2906472 or NZ_CP036532_1_3110054_3108669 or NZ_CP036532_1_3283730_3282297 or NZ_CP036532_1_674088_675524 or NZ_CP036532_1_830646_829276. KEGG R05664; MetaNetX MNXR109746.
- NAD + 2-Methylbenzyl alcohol <=> H+ + NADH + o-Tolualdehyde in the cytosol. rxn03650 (EC 1.1.1.90), no gene assigned. KEGG R05348; MetaNetX MNXR109500.
- H2O + NADP + o-Tolualdehyde <=> 2 H+ + NADPH + o-Toluate in the cytosol. rxn03934 (EC 1.2.1.7), encoded by NZ_CP036532_1_1265319_1264015 or NZ_CP036532_1_2249264_2247795 or NZ_CP036532_1_2905048_2906472 or NZ_CP036532_1_3110054_3108669 or NZ_CP036532_1_3283730_3282297 or NZ_CP036532_1_674088_675524 or NZ_CP036532_1_830646_829276. KEGG R05663; MetaNetX MNXR109745.
- H2O + NAD + 3-Hydroxybenzaldehyde <=> 2 H+ + NADH + 3-Hydroxybenzoate in the cytosol. 3-hydroxybenzaldehyde:NAD+ oxidoreductase (EC 1.2.1.28), encoded by NZ_CP036532_1_1265319_1264015 or NZ_CP036532_1_2249264_2247795 or NZ_CP036532_1_2905048_2906472 or NZ_CP036532_1_3247791_3246301 or NZ_CP036532_1_3283730_3282297 or NZ_CP036532_1_674088_675524 or NZ_CP036532_1_830646_829276. KEGG R07667; MetaNetX MNXR111262.

Subsystem: 1,3-dimethylbenzene degradation to 3-methylbenzoate